Organism: Stenotrophomonas koreensis. Proteins placed by automatic annotation (unreviewed entries).

Sub-pathway: D-ribose 5-phosphate from beta-D-ribopyranose
Step 2 of 2: ribokinase (EC 2.7.1.15). Genes: rbsK (ABB25_13400, A0A0R0BAX6)
  D-ribose + ATP = D-ribose 5-phosphate + ADP + H(+) [RHEA:13697]

Pathway: D-ribose degradation (carbohydrate metabolism) in Stenotrophomonas koreensis.
